Organism: Medicago truncatula
Source: MapMan bin assignment (PLAZA 5.0)

Genes assigned to this bin (1):
- Medtr4g008150

MapMan bin: Solute transport > carrier-mediated transport > CDF superfamily > CDF family > metal cation transporter
Identifier: 24.2.9.2.4
Parent bin: Solute transport > carrier-mediated transport > CDF superfamily > CDF family
